# Traes_2BL_1E57B73B21 targets (part 2 of 2)

Organism: Triticum aestivum
Source: PlantRegMap

Genes with the motif in their promoter, continued:
Traes_5BL_4BA8DB6BB, Traes_2DL_F836B678E, Traes_5DS_C25649D7D, Traes_1AL_5500BC7BA, Traes_5DL_501D916C6, Traes_4BL_40A970E2C, Traes_5AL_45396B6B3, Traes_5DS_9FD492B47, Traes_2DL_A896F63CE, Traes_6AL_DF39369C9, Traes_2BS_D852B503C, Traes_7DL_D459A4DE81, Traes_6AL_C7D2C37F4, Traes_1AL_258E7F2A3, Traes_2BL_DB7F83A6A, Traes_3DL_ABD30FEBD, EPlTAEG00000000382, Traes_5BL_138F3DBE5, Traes_3DL_304C8DD67, Traes_5DL_20EED18F6, Traes_5BL_E36F4CB4C, Traes_6AS_6AD68B204, Traes_5DL_03EAD9798, TRAES3BF032400040CFD_g, Traes_2AS_802D5A53E,
Traes_3AL_514CB3741, Traes_2DL_10BAF2D53, Traes_1BS_14D12FE1B, Traes_6AL_8FF2D8A51, Traes_5DL_3EA8EE36B, Traes_1AL_23113220B, TRAES3BF026200140CFD_g, Traes_6AL_44E8714DC, TRAES3BF012800110CFD_g, Traes_2DL_7FCE012A2, Traes_5BL_5299B6B33, Traes_4DS_DACF11828, Traes_2BL_3ED93F1FB, Traes_2BL_A9EF792B8, Traes_7DL_BE5128282, Traes_5DL_FEC3DC25B, EPlTAEG00000003686, Traes_6AL_E88D930A7, EPlTAEG00000008689, TRAES3BF082800110CFD_g, Traes_6BL_A82EC4618, Traes_2BS_9F9F7AC781, TRAES3BF067100050CFD_g, Traes_2DL_8434C0251, Traes_1BL_CB155E7F4,
Traes_2DL_50C732D78, Traes_4BL_BCC3FB7E7, Traes_2BL_BD8DBA189, Traes_6AL_2DC116D50, Traes_5BS_46788BF6E, Traes_2AS_A204857F71, Traes_2DS_B443712BC, Traes_4DL_4597C8E52, Traes_6AL_2FF514C01, Traes_1BL_E1CE9CC41, Traes_4BL_0DE363839, Traes_4BS_6BF5E0155, EPlTAEG00000006692, Traes_6DL_2B1FDD20E, Traes_5BS_BA048F803, Traes_6BL_D94055950, Traes_2BL_25A916388, Traes_3DL_8531B6778, Traes_7DS_F8799D611, Traes_1BS_C272880E8, TRAES3BF171700050CFD_g, TRAES3BF146700020CFD_g, TRAES3BF078000120CFD_g, Traes_1AS_33CB25797, Traes_2DS_077299E9C,
Traes_7DL_B4BF30CFB, Traes_6AS_BAB3B9D53, Traes_1AL_9BF6FCCBD, Traes_1DS_BAE43269D, Traes_6DL_E1ECA3F60, Traes_6DS_E7BB82C74, Traes_3AL_41F491D19, Traes_2AL_F81E950E1, TRAES3BF090300130CFD_g, Traes_2DS_E9D9FB9AC, Traes_6AL_9A9C9D232, Traes_6BL_36233D46E, Traes_7DL_05D8EE60F, Traes_3AS_0EEEC9F94, Traes_6AL_7DD1D409A, Traes_6AL_D0DAF923E, Traes_2AL_E25E6DC7F1, Traes_5AL_9FA113D1E, Traes_2DS_8DFDD01F1, Traes_1BS_57775CD49, Traes_7BS_0F37C0EB6, Traes_2BS_C5CDBD022, Traes_2DL_5F0BD9D6F, Traes_4DL_87A59704D, TRAES3BF279900040CFD_g,
TRAES3BF053000010CFD_g, Traes_3B_88C92BDC5, EPlTAEG00000001392, Traes_7BS_B0287F5F9, Traes_3B_7D44EEA5C1, Traes_4DS_576AD603B, Traes_7AL_5D6B7BFCB, Traes_3AS_ECC0B65F9, Traes_7DL_37DF5AB16, Traes_7BL_8BCDD43E2, Traes_5DL_B0E5170D4, TRAES3BF096800100CFD_g, Traes_6DL_7045940B21, Traes_6AL_5D27D310D, Traes_1AS_BBA61C13B, Traes_6AL_100118C24, Traes_2AS_F917A80E7, Traes_1AL_486E54C74, Traes_6AL_38832ED35, Traes_4DS_8A39162D6, Traes_3AS_B9F1E6414, Traes_5BL_B760E76FE, Traes_1AS_4D929BB61, Traes_5AL_CD8710C2E, Traes_2AL_5873E4E3A,
Traes_1AL_49F3FF5E8, Traes_2DL_F714CB6DF, Traes_5BS_44E811FEB, Traes_1BL_8B2B1E703, Traes_1BL_507203A4A, Traes_7DL_3DA6AF6D7, TRAES3BF023400030CFD_g, Traes_4BS_1F6078E0C, Traes_5BL_589C45EF6, Traes_6BS_AB74DE9E0, Traes_4BS_EC135C403, Traes_3AL_9A407BAB0, Traes_3AS_EF8D70BCB, Traes_6AL_AFA46D386, Traes_2DL_6E05E286B, Traes_2BS_DFC825EBF, Traes_1AL_C278105D4, TRAES3BF082000040CFD_g, Traes_5BL_EA85CB6BC, Traes_3AS_55934A5B8, EPlTAEG00000001535, Traes_4BS_57C731C4D, Traes_5BL_40C1D967F, Traes_6BL_FC5E3E382, Traes_6BS_9B80698D3,
Traes_7DS_D38CCBA0B, Traes_4DL_A96848020, Traes_6AL_552B6931D, Traes_5DL_B384EDFA1, TRAES3BF160500030CFD_g, Traes_6AL_A0EAAB981, Traes_6BS_5671DF531, Traes_7DS_B9AB5582C, EPlTAEG00000009602, Traes_7DL_8DC315832, Traes_5DS_E6E053051, Traes_4AS_0852A882E, Traes_1BS_1372AFC91, Traes_7BL_778DC4A29, Traes_2BL_BC03C2994, Traes_1BS_16602BCEC, Traes_2BL_577534D2D, Traes_2DS_33D5B9EB8, Traes_7BL_EDF33939D, Traes_5DS_F4E2D3CF5, Traes_3DL_3EEE38974, Traes_2BS_FC3070266, Traes_2AS_0267322DA, Traes_2DS_1DFE5EFEC, Traes_7DL_9A293EA4D,
Traes_2DL_7DF2D54931, TRAES3BF048700120CFD_g, Traes_2BS_F71808501, Traes_2BS_9F9F7AC78, Traes_5DS_D1CAD25CC, Traes_5BL_3B390119D, TRAES3BF060400030CFD_g, Traes_7AS_F8668AC34, Traes_6DS_FC0A29C1B, EPlTAEG00000005013, Traes_2DS_CF71FEFEC, Traes_1AL_792843F86, Traes_7DS_D70C0349B, Traes_6BL_E53662A7F, Traes_3B_7D44EEA5C2, Traes_2BL_E19101E1B, Traes_1BL_2DC5F0295, Traes_1AL_FFA9798E5, Traes_2BS_FE16924B9, Traes_4BS_5C62270EA, Traes_4BS_DA955986B, Traes_4BS_B65D6CC31, Traes_3DL_4EE343C68, Traes_3B_9351F541C, Traes_7AL_84B546CFC,
Traes_4BL_E5F9242FF, Traes_3B_106795328, Traes_5DS_FA97EBA45, Traes_5DS_60405F11E, TRAES3BF241800010CFD_g, Traes_2AS_8781C53B7, TRAES3BF280200020CFD_g, Traes_6DL_17FB6CE15, Traes_4AS_8A5B41C63, Traes_3AS_0CD56F04D, Traes_7AS_E1C013ADE, Traes_7DL_CD850CEF4, TRAES3BF020200050CFD_g, Traes_6BS_B2F666D2C, TRAES3BF097700020CFD_g, Traes_6AL_E321E35A0, Traes_2DS_E62E6C544, Traes_2DS_EA6FD3E36, Traes_7BL_1FDACC5A8, Traes_6AL_C6915F8271, Traes_1AL_29047BC2B, Traes_5BL_31BBCBD25, EPlTAEG00000005024, EPlTAEG00000006699, Traes_5BL_F43BDBCB9,
Traes_2BL_DBD9AC42D, Traes_6BS_BA8489C46, Traes_5BL_0D726CF31, Traes_2DS_E1537CBD1, Traes_3AL_A2AABF131, Traes_4BL_50DFF3105, Traes_7AS_4BF1B0C6C, Traes_2BS_45CD5B99E, TRAES3BF156000070CFD_g, Traes_5BL_28F7DEE5D, Traes_2AL_182B6A1FF, TRAES3BF069700030CFD_g, TRAES3BF264600010CFD_g, Traes_5DL_F89ECCA1B, Traes_4DL_A835A4576, Traes_5DL_E0E16700E, Traes_2AS_781AFB224, Traes_7AS_8B50EA9F8, Traes_1AL_EB4C95189, EPlTAEG00000000583, Traes_1AS_D97DFF3B5, Traes_2DS_8869B33C9, Traes_7BS_874410A69, Traes_5BL_1C36F86791, Traes_2AL_BAB13FFD3,
Traes_2BS_5DAE613CE, Traes_2BL_E05B3FEF1, Traes_2DS_5FB770318, Traes_7DL_D1DE6B636, Traes_5BL_E9F482B19, Traes_5AS_501C8AE0D, Traes_6DL_9FBB23EA3, Traes_5AL_F067E067A, Traes_1BS_F54A0F09C, Traes_4AL_0FEA52671, Traes_2DL_6B6C1A7FD, Traes_2BS_8BED816B1, Traes_7DL_B0FC8A744, Traes_7AL_D86200BB1, EPlTAEG00000003942, Traes_3B_18F619EA7, Traes_2DL_07BEEC7C0, Traes_6AS_3FA1CB7BE, Traes_4AS_C14552562, Traes_2BL_5D16D7435, Traes_2BL_FF95C145D, Traes_5BL_CC991AF54, Traes_3AL_29AD9D378, Traes_3AL_E1B45AA9C, TRAES3BF052600010CFD_g,
Traes_7AL_8034612CB, Traes_5BL_9EB8DE389, Traes_6AS_067073137, EPlTAEG00000000830, Traes_3AS_5A0EB37C5, Traes_4DL_9EA9CCB67, Traes_2DS_FF6F7DD4A, Traes_4DS_6204B46B3, TRAES3BF025200030CFD_g, Traes_1BL_771AA035D, Traes_2AL_B58ED6E9C, TRAES3BF100100090CFD_g, Traes_2DL_5BA00F2A0, Traes_3AL_945AEAD5B, Traes_7AS_001AE9A93, TRAES3BF001500010CFD_g, Traes_5DL_20774ADF2, Traes_7BS_5AB19FBA1, Traes_6AL_2322F24EC, Traes_3B_17FDD3A49, Traes_5DS_F8C05A5B2, Traes_2DL_9E508D739, Traes_1DL_B466DF47A, Traes_3DL_7A1FCF1DE, Traes_3AL_F88B0A8E6,
Traes_2AL_44B1CFE97, Traes_7DL_02CEDCC61, Traes_3AL_3713B7527, Traes_2DL_D3F81AF70, Traes_6AS_E16871D66, Traes_4DL_FC267A763, Traes_1AS_0D7CDF330, Traes_7AL_46EA905C1, TRAES3BF068800020CFD_g, Traes_2AL_688285871, Traes_5DL_D68C48A05, TRAES3BF023700010CFD_g, Traes_3AS_1B147B660, Traes_2BS_2CA0D331C, Traes_7DS_4CA457691, Traes_1DL_9B61AB2EF, Traes_6BS_CA87F815A, Traes_2DS_7F2C9D066, Traes_1AS_F0AF56F02, Traes_4AL_F2093E4D3, Traes_2DL_A8F2F635C, Traes_4BL_19891B81D1, Traes_4AS_349ED4749, EPlTAEG00000005854, Traes_6DL_8828FB150,
Traes_6DL_D2FC46214, Traes_5AS_3CAEBA9FD, Traes_4DS_05CD100B9, Traes_6BS_9E0D3251B, Traes_5DL_FE1F2FDF4, Traes_4AL_53D1C32E4, Traes_4DS_EC7A3F2F9, Traes_3DL_EE55B2567, Traes_1BS_9FDB4C9EC, Traes_5BL_E7A79A1D9, Traes_4BS_46D141614, Traes_7DS_EDF8525AA, Traes_2DL_BCA51AC32, Traes_5BL_637A3C970, Traes_1AS_485E5412B, Traes_1DS_A2D3EA103, Traes_4DL_E1D5796D0, Traes_7AS_58A3F9BE8, Traes_1AL_AF2D564DD, Traes_2DS_8F29418B0, Traes_2BS_D123E9F39, Traes_7AL_6AEF94EAD, Traes_2BS_F828BA5F4, Traes_5AS_3569FF545, Traes_7AL_162BF7B25,
Traes_4AL_ECE6F050F, Traes_5BL_06A4E0B2C, TRAES3BF081300110CFD_g, Traes_6AL_6CA3E9A5E, Traes_4DS_7DD24FBB8, EPlTAEG00000000953, Traes_1DL_7EF27C52F, Traes_3AS_0CD56F04D1, Traes_1AL_638400FD51, Traes_1AS_98EA68706, Traes_5BS_D0F88D077, Traes_7DS_B85F1EBBB, TRAES3BF071300030CFD_g, EPlTAEG00000002381, Traes_7BL_612196719, Traes_6BL_B7F49284D, Traes_5BL_C02570726, Traes_1BL_2EC8074C6, Traes_1BL_EEC3977E0, Traes_5DS_4BB3A4D87, Traes_4DL_122193BA9, Traes_2BS_CA4347B40, Traes_1DL_7370F7DB7, Traes_1DS_5A6BC0BDE, Traes_3DL_D39B1A0B6,
Traes_4BL_3403452C0, Traes_1BS_170500B8B, Traes_1BL_2D28219F9, Traes_4AS_352D6953E, Traes_7DS_8AFA43440, TRAES3BF025900030CFD_g, TRAES3BF110000050CFD_g, Traes_5DL_31D99A5E4, Traes_4AL_0101FE8EB, TRAES3BF092200040CFD_g, TRAES3BF072400320CFD_g, Traes_7DL_0DAA7085B, Traes_2BL_7E3CACCB6, Traes_5AS_A370E69CB, Traes_5BS_0CCE66BF6, Traes_7AS_8FD866DC3, Traes_7DS_26018E74F, Traes_5DL_B7F052E69, Traes_5DL_A2D3EA103, Traes_5BL_46BDE583B, Traes_7BL_3972A0A5C, Traes_6BL_A12FD8224, Traes_1AL_6D7D639F3, Traes_1AS_796FEEB93, Traes_5AL_0CE943722,
Traes_2AL_69F5C0D9F, TRAES3BF025700020CFD_g, Traes_2BL_1177C4EFF, Traes_5BL_EC1F3715B1, TRAES3BF077100030CFD_g, Traes_6BS_757777328, Traes_1AL_E7144546E, Traes_4BL_88448757A, Traes_4DS_296F2377C, Traes_7DL_875C956C1, Traes_6DS_05165CAE1, Traes_4BS_96BD83721, Traes_1AS_82F76D0D3, Traes_4DS_C0FDDD0D0, Traes_6BL_010359A81, TRAES3BF025700040CFD_g, Traes_2BL_4973EC9D1, Traes_2DS_3A03E6866, TRAES3BF061400050CFD_g, TRAES3BF273300040CFD_g, EPlTAEG00000007576, Traes_2DS_41297DAF8, Traes_3B_A84ED9D40, Traes_2AS_12056A9E3, Traes_1DL_972375F44,
Traes_2AL_F93DF4951, Traes_6DS_15BC0DE00, TRAES3BF085800050CFD_g, TRAES3BF018400070CFD_g, TRAES3BF015700080CFD_g, Traes_7DS_B44FC0D6F, Traes_4DL_B719AB184, Traes_5DS_1DB0686BC, Traes_2AS_A3B1F8149, Traes_7BL_6C3FB81BE, Traes_4AL_724CD9149, Traes_7AS_6AD21DF41, Traes_6AS_FBB2AFAAB, TRAES3BF069700040CFD_g, Traes_1AL_E0DDEFE30, TRAES3BF151900030CFD_g, Traes_4DL_E1D37D6A7, Traes_5BL_66C56BF34, Traes_5AL_8BBC5B7B8, TRAES3BF274300010CFD_g, Traes_5DS_D131C3703, TRAES3BF039300210CFD_g, Traes_4BL_73F1D3E90, Traes_5BL_7771BF1EA, Traes_7BS_A809315CE,
Traes_2DL_707B28EED, Traes_2BS_C48CB635C, Traes_2DS_C857F4D3E, Traes_3AS_7E128A012, TRAES3BF035900080CFD_g, Traes_2DS_0CEA664A3, Traes_1BS_6D4A8068C, Traes_3DS_D1B940BAE, TRAES3BF028700020CFD_g, Traes_7AS_D53D35655, Traes_7BL_337D08E33, Traes_7BL_2DFE47C29, EPlTAEG00000002124, Traes_5BS_405EEB4F9, Traes_2AL_6FF679EF3, Traes_4DS_4C358A987, Traes_4AL_2A9642918, Traes_6AS_87FF4E604, TRAES3BF051900010CFD_g, Traes_2AS_D940B19D1, Traes_7DL_B8D42442D, TRAES3BF101100010CFD_TG, Traes_2DL_6C42783CA, Traes_5BL_949BAD715, Traes_4BL_4196F5469,
Traes_4AL_0B1EB340A, Traes_5AL_8E6EED13B, Traes_2BS_03D71F364, Traes_2BS_4A791A7F6, Traes_6AL_CD8CBBFEE, Traes_1BL_B13C6589F, Traes_7DS_EB0FB6E6F, Traes_7AL_BCEAC58FB, Traes_4DL_7A38599FD, Traes_7DL_97E9B7A97, TRAES3BF010400150CFD_g, Traes_1DS_EA5DED723, Traes_4AL_98616A6BD, Traes_5DL_B3713A4D1, Traes_4DS_0F2E10FE7, Traes_7AL_871CFDB00, Traes_2AS_95724269A, Traes_2AL_6763597E0, Traes_5BL_0E7366279, Traes_4AL_74BBB755F, Traes_6AL_E8CD2C02B, Traes_4AS_C30034054, Traes_4BS_E87EF45DC, Traes_6AL_3CB3AD765, EPlTAEG00000001752,
TRAES3BF276100090CFD_g, Traes_2BL_22F3374AA, Traes_6BL_A983CF655, Traes_1AS_1432A2F79, Traes_1BL_C9FE95FB8, Traes_5BL_7D8CED1FF, Traes_5BL_AEEB6621B, EPlTAEG00000002477, Traes_6DL_9F91FEADD, Traes_7DS_58353CCAD, Traes_5BL_2B94AACE6, Traes_2AS_88F7D4D96, Traes_7AL_72041F879, TRAES3BF081200010CFD_g, TRAES3BF017500010CFD_g, Traes_2AS_85C774FA0, TRAES3BF270500020CFD_g, Traes_1AS_5C54654DC, TRAES3BF082100060CFD_g, TRAES3BF123200010CFD_TG, EPlTAEG00000009262, TRAES3BF037800010CFD_g, Traes_4DL_CD6B212E5, TRAES3BF062700020CFD_g, Traes_5AL_3D0BC525D,
Traes_5BL_C79594291, Traes_7DS_549EA85F2, Traes_3AL_252763676, TRAES3BF082500060CFD_g, Traes_1DS_D59926CEE, EPlTAEG00000000346, Traes_2AS_77FC0C7A4, Traes_2BL_75DCD2601, Traes_3DL_C1EAADB84, EPlTAEG00000001282, Traes_2DS_1D09B076C, Traes_2DL_E2F6CE2D9, Traes_4AL_1AB7E5F8C, Traes_1AS_BEFEF1613, Traes_2DL_B501115F5, Traes_2AL_7A37B5232, Traes_6AL_F80E569D0, Traes_5BL_953ACFA71, Traes_2AS_E341B32CF, Traes_7DL_CD3B7CB67, Traes_1DL_C85C4EBB6, Traes_5BL_9E8F92EA3, Traes_7DS_80059151A, Traes_7DS_8073D5F81, Traes_6DL_732D674AD,
Traes_1DL_E90DECB65, Traes_7DS_B2956D9E0, Traes_7AS_2F023334C, Traes_2AL_ADFDDE875, Traes_6DL_6F7AB4147, Traes_1BL_7BF6F747E, Traes_6DL_C610306BA, Traes_4AS_5D27D310D2, Traes_3AL_6FF9B30DA, Traes_2DL_649748B7E, Traes_6DS_50D1DE754, Traes_5BL_BFE717C47, Traes_7BL_80CC0815E, Traes_4BL_04956D80D, Traes_2BS_0B66611A1, Traes_2DS_172AFF3F8, TRAES3BF039600210CFD_g, Traes_6AS_88C92BDC5, EPlTAEG00000004882, Traes_5AL_CD8AEA412, Traes_2AL_5DDF2579C, Traes_6AL_50FAFCED3, Traes_4DS_D6FC577AE, Traes_1AS_E6058767A, Traes_2DS_5A62799DD,
Traes_4AL_B68D646B2, Traes_3AS_993B34F61, Traes_5BL_E0E94A9A9, Traes_4AL_941C0E3EF, Traes_6AS_7A5C4DFFF, Traes_7AL_9E6E83C28, Traes_6BL_04A81C668, Traes_7DL_639F73B6C, Traes_4BL_2CD045152, Traes_4BS_D7CB5F505, Traes_4BL_5B2505EEF, Traes_3DS_84F6307D5, Traes_5AS_6051215AE, Traes_2AS_18956EE53, Traes_2DL_558098DE2, Traes_2BL_A39D5D16A, Traes_5DL_6FDE60001, Traes_6AL_0D87EEADF, Traes_3AL_84A266B0D, Traes_2AS_56C089257, Traes_7AS_81B583825, Traes_4AL_F41841521, TRAES3BF182600010CFD_g, Traes_2DL_C0FF8F111, Traes_3AS_A8FB59A29,
Traes_2DL_F2D868473, Traes_3DS_FFE4A6806, Traes_5AL_60A7FE926, Traes_6BS_BEF96C9B9, Traes_6DL_98091D94C, Traes_2BL_F3FC093D8, TRAES3BF035200150CFD_g, EPlTAEG00000004747, Traes_2DL_51F040296, Traes_1AL_B82F1573F, Traes_5BL_D4625FF94, Traes_5BL_F112FA40E, Traes_3DS_06F1255B5, Traes_5DL_95C5A3341, Traes_6DS_3134AA158, Traes_6DL_6F7AB41471, Traes_5AS_946254F01, Traes_3AS_48134CD44, Traes_7AL_AEC178775, Traes_2DL_12CC97DAF, Traes_2BS_DCCA0F4DE, TRAES3BF074500020CFD_g, Traes_6BL_67725F06B, Traes_2BL_EB792A35E, Traes_7AS_F1E0EBF07,
Traes_7AS_B2DC3787B, Traes_2DS_0B789B3E6, Traes_7AL_2A0BC3D63, Traes_4AS_61EEDA259, TRAES3BF075800090CFD_g, Traes_5BL_69D724ED0, Traes_6BL_2C444CEB0, Traes_7BS_DD535BC94, Traes_1DS_997E6A4A9, EPlTAEG00000003092, Traes_2AL_5FDD274E2, Traes_5DL_DFB3C019B, TRAES3BF084700040CFD_g, Traes_4AL_8ECAE34E1, TRAES3BF010800070CFD_g, Traes_4BL_02C5DD16F, Traes_1AS_E40D3558F, Traes_7AS_2218F4402, Traes_7BL_838CBE6E9, Traes_7DL_FAF39AEBB, Traes_2DL_7AC031AD8, Traes_4AL_ED8E895D21, Traes_4AL_9F373E931, Traes_4DL_ACEA8882D, Traes_2AL_D4901FE23,
Traes_7BL_22471AB45, Traes_2BL_0C187E96B, Traes_1BS_0B99F2330, Traes_4BS_2564C6F4D, Traes_2DL_E5188AACC, EPlTAEG00000000217, Traes_4DL_9DB76B434, Traes_4BL_AA77255A2, Traes_2AS_7E34EEB70, Traes_6BL_F914C4C3A, Traes_7AL_7F9BCAA1B, Traes_2DS_CC7C4DF70, Traes_7AS_F7D01A852, Traes_6BL_DA93728B3, Traes_5AS_FECFF9702, Traes_7BS_691C343A9, Traes_1AS_93F262E7F, TRAES3BF127400010CFD_g, Traes_1DS_6C2231368, TRAES3BF021800100CFD_g, Traes_4BS_7CB794B52, Traes_5AS_F0A90707C, Traes_2BS_D9C782676, Traes_2AS_74233CD53, Traes_4AS_288A1FAE8,
Traes_6AL_3F23E9816, Traes_2DS_3B16D8173, Traes_7DL_FDA4FC69F, Traes_4DL_866EB8D27, Traes_6DS_8385EAD0C, Traes_1DS_7BED2191F, Traes_7DS_620E0D488, EPlTAEG00000001884, Traes_7BL_9EC5EE4F6, Traes_1DL_05894E472, TRAES3BF028700030CFD_g, EPlTAEG00000005063, Traes_4DL_82141C45A, Traes_2BS_F718085011, Traes_4AL_D92A1E1A7, Traes_2DL_E58410BBC, Traes_6DL_B8E1DF3CF, Traes_3DL_A43F3BA75, Traes_2BL_8C6E27685, Traes_3AS_F2FEE0E6C, TRAES3BF057900210CFD_g, TRAES3BF070700020CFD_g, Traes_3DL_2337AC76F, TRAES3BF023400010CFD_g, Traes_5DL_167F3C3CA,
Traes_2DL_A461BBD8D, Traes_3DL_255BB61D3, Traes_3DS_8BD7C2FAA, Traes_2BS_7AB0ECE23, Traes_5DL_A294CD9A5, Traes_3AL_82A72D4D0
